Tetrahydrofolate biosynthesis in Propioniciclava coleopterorum

Class: Cofactor biosynthesis. Proteins placed by automatic annotation (unreviewed entries).

Sub-pathway: 2-amino-4-hydroxy-6-hydroxymethyl-7,8-dihydropteridine diphosphate from 7,8-dihydroneopterin triphosphate
Step 3 of 4: dihydroneopterin aldolase (EC 4.1.2.25). Genes: folB (G7070_05120, A0A6G7Y523)
  7,8-dihydroneopterin = 6-hydroxymethyl-7,8-dihydropterin + glycolaldehyde [RHEA:10540]

Sub-pathway: 7,8-dihydrofolate from 2-amino-4-hydroxy-6-hydroxymethyl-7,8-dihydropteridine diphosphate and 4-aminobenzoate
Step 1 of 2: dihydropteroate synthase (EC 2.5.1.15). Genes: folP (G7070_05125, A0A6G7YAM5)
  (7,8-dihydropterin-6-yl)methyl diphosphate + 4-aminobenzoate = 7,8-dihydropteroate + diphosphate [RHEA:19949]

Sub-pathway: 5,6,7,8-tetrahydrofolate from 7,8-dihydrofolate
Step 1 of 1: dihydrofolate reductase (EC 1.5.1.3). Genes: G7070_02115 (A0A6G7Y3S2)
  (6S)-5,6,7,8-tetrahydrofolate + NADP(+) = 7,8-dihydrofolate + NADPH + H(+) [RHEA:15009]
